Organism: Aureococcus anophagefferens. Proteins placed by automatic annotation (unreviewed entries).

Member: aconitate hydratase (EC 4.2.1.3); 2-methylisocitrate dehydratase (EC 4.2.1.99). Genes: AURANDRAFT_63510 (F0Y7B9)
  citrate = D-threo-isocitrate [RHEA:10336]
  (2S,3R)-3-hydroxybutane-1,2,3-tricarboxylate = 2-methyl-cis-aconitate + H2O [RHEA:17941]

Pathway: propanoate degradation (organic acid metabolism) in Aureococcus anophagefferens.
